Proline degradation in Pannonibacter phragmitetus 31801

Genome GCF_001484065.1 (Alphaproteobacteria); 2 of 2 orthologous groups present.

- AdhE, Succinate-semialdehyde dehydrogenase (COG1012; EC 1.2.1.16): APZ00_RS02060 (WP_058897928.1, 490 aa), APZ00_RS02165 (WP_058900519.1, 462 aa), APZ00_RS02235 (WP_058897954.1, 487 aa), APZ00_RS02450 (WP_058897978.1, 492 aa), APZ00_RS04915 (WP_058898233.1, 479 aa), APZ00_RS11920 (WP_058899035.1, 504 aa), APZ00_RS12470 (WP_058899103.1, 491 aa), APZ00_RS12480 (WP_058899105.1, 80 aa), APZ00_RS12530 (WP_058899112.1, 501 aa), APZ00_RS16725 (WP_058899595.1, 482 aa), APZ00_RS17785 (WP_058899724.1, 490 aa), APZ00_RS17945 (WP_058899735.1, 506 aa), APZ00_RS18225 (WP_058899766.1, 498 aa), APZ00_RS21220 (WP_058900146.1, 472 aa), APZ00_RS22250 (WP_058900242.1, 477 aa), APZ00_RS22915 (WP_058900325.1, 499 aa), APZ00_RS23545 (WP_058900408.1, 494 aa), APZ00_RS24465 (WP_058900956.1, 473 aa), APZ00_RS24515 (WP_058900966.1, 504 aa), APZ00_RS25200 (WP_058901144.1, 691 aa), APZ00_RS25315 (WP_082676200.1, 492 aa)
  (1) succinate semialdehyde + NADP(+) + H2O = succinate + NADPH + 2 H(+). (2) succinate semialdehyde + NAD(+) + H2O = succinate + NADH + 2 H(+)
- PutA, Proline dehydrogenase (COG0506; EC 1.5.5.2): APZ00_RS03425 (WP_208991428.1, 1067 aa)
  L-proline + a quinone = (S)-1-pyrroline-5-carboxylate + a quinol + H(+)
